RNA biosynthesis > transcriptional regulation > phosphatase-type transcription factor (DBP)
Allium sativum, MapMan bin assignment (PLAZA 5.0)

Identifier: 15.5.36
Parent bin: RNA biosynthesis > transcriptional regulation

Genes assigned to this bin (7):
- Asa8G06230
- Asa4G04269
- Asa5G01868
- Asa8G03388
- Asa0G04334
- Asa1G04194
- Asa7G02022
